A KEGG organism pathway
Organism: Jannaschia sp. CCS1 (Prokaryotes > Bacteria > Alphaproteobacteria > Jannaschia)
Derived from the reference map by orthology, which does not show that the pathway is active here.

Genes:
  Jann_R0015: tRNA-Met [K14230]
  Jann_R0044: tRNA-Met [K14230]
  Jann_R0046: tRNA-Met [K14230]
  Jann_0212: Chaperone DnaK [K04043]
  Jann_3358: chaperonin GroEL [K04077; EC 5.6.1.7]
  Jann_1038: ChaC-like protein [K07232; EC 4.3.2.7]

Name of this pathway: Integrated stress response (ISR) signaling pathway - Jannaschia sp. CCS1
KEGG pathway jan04156
Class: Cellular Processes > Cell growth and death
